Cell division > endoreduplication > somatic DNA topoisomerase VI complex > subunit TOP6A
Glycine max, MapMan bin assignment (MapMan store resource 533)

Identifier: 13.9.1.1
Parent bin: Cell division > endoreduplication > somatic DNA topoisomerase VI complex

Genes assigned to this bin (2):
- LOC100778158 (DNA topoisomerase 6 subunit A)
- LOC100782577 (DNA topoisomerase 6 subunit A)
